IMP biosynthesis via de novo pathway in Urechidicola croceus

Class: Purine metabolism. Proteins placed by automatic annotation (unreviewed entries).

Sub-pathway: IMP from 5-formamido-1-(5-phospho-D-ribosyl)imidazole-4-carboxamide
Step 1 of 1: IMP cyclohydrolase (EC 3.5.4.10); phosphoribosylaminoimidazolecarboxamide formyltransferase (EC 2.1.2.3). Genes: purH (LPB138_13645, A0A1D8PAQ1)
  IMP + H2O = 5-formamido-1-(5-phospho-D-ribosyl)imidazole-4-carboxamide [RHEA:18445]
  (6R)-10-formyltetrahydrofolate + 5-amino-1-(5-phospho-beta-D-ribosyl)imidazole-4-carboxamide = 5-formamido-1-(5-phospho-D-ribosyl)imidazole-4-carboxamide + (6S)-5,6,7,8-tetrahydrofolate [RHEA:22192]

Sub-pathway: N(1)-(5-phospho-D-ribosyl)glycinamide from 5-phospho-alpha-D-ribose 1-diphosphate
Step 2 of 2: phosphoribosylamine--glycine ligase (EC 6.3.4.13). Genes: purD (LPB138_11020, A0A1D8P9C8)
  5-phospho-beta-D-ribosylamine + glycine + ATP = N(1)-(5-phospho-beta-D-ribosyl)glycinamide + ADP + phosphate + H(+) [RHEA:17453]

Sub-pathway: N(2)-formyl-N(1)-(5-phospho-D-ribosyl)glycinamide from N(1)-(5-phospho-D-ribosyl)glycinamide (10-formyl THF route)
Step 1 of 1: phosphoribosylglycinamide formyltransferase 1 (EC 2.1.2.2). Genes: purN (LPB138_11890, A0A1D8P9T4)
  N(1)-(5-phospho-beta-D-ribosyl)glycinamide + (6R)-10-formyltetrahydrofolate = N(2)-formyl-N(1)-(5-phospho-beta-D-ribosyl)glycinamide + (6S)-5,6,7,8-tetrahydrofolate + H(+) [RHEA:15053]

Sub-pathway: 5-amino-1-(5-phospho-D-ribosyl)imidazole from N(2)-formyl-N(1)-(5-phospho-D-ribosyl)glycinamide
Step 1 of 2: phosphoribosylformylglycinamidine synthase (EC 6.3.5.3). Genes: purL (LPB138_02500, A0A1D8P4Y7)
  N(2)-formyl-N(1)-(5-phospho-beta-D-ribosyl)glycinamide + L-glutamine + ATP + H2O = 2-formamido-N(1)-(5-O-phospho-beta-D-ribosyl)acetamidine + L-glutamate + ADP + phosphate + H(+) [RHEA:17129]
Step 2 of 2: phosphoribosylformylglycinamidine cyclo-ligase (EC 6.3.3.1). Genes: LPB138_06635 (A0A1D8P726)
  2-formamido-N(1)-(5-O-phospho-beta-D-ribosyl)acetamidine + ATP = 5-amino-1-(5-phospho-beta-D-ribosyl)imidazole + ADP + phosphate + H(+) [RHEA:23032]

Sub-pathway: 5-amino-1-(5-phospho-D-ribosyl)imidazole-4-carboxylate from 5-amino-1-(5-phospho-D-ribosyl)imidazole (N5-CAIR route)
Step 1 of 2: 5-(carboxyamino)imidazole ribonucleotide synthase (EC 6.3.4.18). Genes: purK (LPB138_13195, A0A1D8PAE9)
  5-amino-1-(5-phospho-beta-D-ribosyl)imidazole + hydrogencarbonate + ATP = 5-carboxyamino-1-(5-phospho-D-ribosyl)imidazole + ADP + phosphate + 2 H(+) [RHEA:19317]
Step 2 of 2: 5-(carboxyamino)imidazole ribonucleotide mutase (EC 5.4.99.18). Genes: purE (LPB138_13190, A0A1D8PAG9)
  5-carboxyamino-1-(5-phospho-D-ribosyl)imidazole + H(+) = 5-amino-1-(5-phospho-D-ribosyl)imidazole-4-carboxylate [RHEA:13193]

Sub-pathway: 5-amino-1-(5-phospho-D-ribosyl)imidazole-4-carboxamide from 5-amino-1-(5-phospho-D-ribosyl)imidazole-4-carboxylate
Step 1 of 2: phosphoribosylaminoimidazolesuccinocarboxamide synthase (EC 6.3.2.6). Genes: purC (LPB138_04850, A0A1D8P650)
  5-amino-1-(5-phospho-D-ribosyl)imidazole-4-carboxylate + L-aspartate + ATP = (2S)-2-[5-amino-1-(5-phospho-beta-D-ribosyl)imidazole-4-carboxamido]succinate + ADP + phosphate + 2 H(+) [RHEA:22628]
Step 2 of 2: adenylosuccinate lyase (EC 4.3.2.2). Genes: LPB138_04570 (A0A1D8P615)
  (2S)-2-[5-amino-1-(5-phospho-beta-D-ribosyl)imidazole-4-carboxamido]succinate = 5-amino-1-(5-phospho-beta-D-ribosyl)imidazole-4-carboxamide + fumarate [RHEA:23920]
  N(6)-(1,2-dicarboxyethyl)-AMP = fumarate + AMP [RHEA:16853]

Sub-pathway: formate from 10-formyl-5,6,7,8-tetrahydrofolate
Step 1 of 1: formyltetrahydrofolate deformylase (EC 3.5.1.10). Genes: purU (LPB138_00500, A0A1D8P3Z9)
  (6R)-10-formyltetrahydrofolate + H2O = (6S)-5,6,7,8-tetrahydrofolate + formate + H(+) [RHEA:19833]
